MapMan bin: RNA processing > organelle machinery > RNA modification > rRNA methylation > rRNA methyltransferase (CMAL)
Species: Triticum aestivum
Database: MapMan bin assignment (PLAZA 5.0)
Identifier: 16.11.3.2.1
Parent bin: RNA processing > organelle machinery > RNA modification > rRNA methylation

Genes assigned to this bin (3):
- LOC123132161 (ribosomal RNA small subunit methyltransferase H)
- LOC123136192 (ribosomal RNA small subunit methyltransferase H)
- LOC123143697 (ribosomal RNA small subunit methyltransferase H)
